S-adenosylmethioninamine biosynthesis in Pseudomonas helleri

Class: Amine and polyamine biosynthesis. Proteins placed by automatic annotation (unreviewed entries).

Sub-pathway: S-adenosylmethioninamine from S-adenosyl-L-methionine
Step 1 of 1: adenosylmethionine decarboxylase (EC 4.1.1.50). Genes: speD (GHO30_05000, A0A0J6HZ57)
  S-adenosyl-L-methionine + H(+) = S-adenosyl 3-(methylsulfanyl)propylamine + CO2 [RHEA:15981]
